EMBL GEMs Gilvimarinus chinensis DSM 19667: Pyrimidine metabolism
Organism: Gilvimarinus chinensis DSM 19667
3 reactions and 2 genes.
The model file names no subsystems; reactions are grouped by the subsystem or pathway that their identifiers have in BiGG, VMH, KEGG or MetaCyc, so a group may be only a fragment of its pathway.

reaction | equation | compartment | EC | gene rule | PMID
DCTP deaminase | CTP + H+ + H2O -> Ammonium + UTP | cytosol | 3.5.4.13 | WP_020208435.1 | -
ITP:cytidine 5'-phosphotransferase | Cytidine + ITP -> CMP + H+ + IDP | cytosol | 2.7.1.48 | WP_026286935.1 | -
Uridine kinase (ITP:Uridine) | ITP + Uridine -> H+ + IDP + UMP | cytosol | 2.7.1.48 | WP_026286935.1 | -